Organism: Digitaria exilis
Source: MapMan bin assignment (PLAZA 5.0)

Factor (2):
Dexi8A01G0011170, Dexi8B01G0010100

Factor (2):
Dexi9A01G0030990, Dexi9B01G0029910

Factor (2):
Dexi5A01G0039940, Dexi9B01G0010720

Factor (2):
Dexi7A01G0021110, Dexi7B01G0021820

MapMan bin: Photosynthesis > photophosphorylation > cytochrome b6/f complex > assembly > CCB cytochrome b6 maturation system (system IV)
Identifier: 1.1.2.9.1
Parent bin: Photosynthesis > photophosphorylation > cytochrome b6/f complex > assembly
Child terms with annotated genes: Photosynthesis > photophosphorylation > cytochrome b6/f complex > assembly > CCB cytochrome b6 maturation system (system IV) > assembly factor (CCB1) (2); Photosynthesis > photophosphorylation > cytochrome b6/f complex > assembly > CCB cytochrome b6 maturation system (system IV) > assembly factor (CCB2) (2); Photosynthesis > photophosphorylation > cytochrome b6/f complex > assembly > CCB cytochrome b6 maturation system (system IV) > assembly factor (CCB3) (2); Photosynthesis > photophosphorylation > cytochrome b6/f complex > assembly > CCB cytochrome b6 maturation system (system IV) > assembly factor (CCB4) (2)
